Organism: Homo sapiens

Components:
1. BLZF1 (Golgin-45, UniProt Q9H2G9)
2. GORASP2 (Golgi reassembly-stacking protein 2, UniProt Q9H8Y8)
3. TMED7 (Transmembrane emp24 domain-containing protein 7, UniProt Q9Y3B3)

hu.MAP: huMAP3_06703.1
Evidence: machine learning method evidence used in automatic assertion (ECO:0008004)

Complex: Predicted complex BLZF1-GORASP2-TMED7
Complex Portal accession: CPX-12369